Organism: Galdieria sulphuraria
Source: MapMan bin assignment (Mercator4 X4, Ensembl Plants 39)

RNase P (6):
- Gasu_00210 (ribonuclease P)
- Gasu_02010 (alpha-1,3-mannosyl-glycoprotein beta-1,2-N-acetylglucosaminyltransferase;alpha-1,3-mannosyl-glycoproteinbeta-1,2-N-acetylglucosaminyltransferase)
- Gasu_18780 (ribonuclease P subunit RPR2)
- Gasu_26300 (ribonuclease P subunit Rpp3)
- Gasu_33740 (uncharacterized protein)
- Gasu_49780 (nucleic acid binding protein)

RNase Z endoribonuclease (1):
Gasu_23430

MapMan bin: RNA processing > ribonuclease activities
Identifier: 16.5
Parent bin: RNA processing
Child terms with annotated genes: RNA processing > ribonuclease activities > RNase P ribonuclease activities (6); RNA processing > ribonuclease activities > RNase Z endoribonuclease (1)
